suberin monomers biosynthesis

Organism: Zea mays B97
Source: MaizeGDB_E2P2_B97 E2P2 pathway table (computationally predicted pathway/genome database)

Reactions in order:
1. L-phenylalanine => trans-cinnamate + ammonium (EC 4.3.1.25, 4.3.1.24; PHENYLALANINE-AMMONIA-LYASE-RXN)
   no enzyme is linked to this step in the database
2. H+ + trans-cinnamate + dioxygen + NADPH => H2O + NADP+ + 4-coumarate (EC 1.14.13.11; TRANS-CINNAMATE-4-MONOOXYGENASE-RXN)
   no enzyme is linked to this step in the database
3. H+ + 4-coumarate + NADPH + dioxygen => trans-caffeate + H2O + NADP+ (EC 1.14.14.96; RXN-1103)
   no enzyme is linked to this step in the database
4. trans-caffeate + coenzyme A + ATP => (E)-caffeoyl-CoA + AMP + diphosphate (EC 6.2.1.12; RXN-1126)
   enzyme: 4-coumarate--CoA ligase, encoded by Zm00018ab002530, Zm00018ab004510, Zm00018ab042760, Zm00018ab051490, Zm00018ab184630, Zm00018ab195270, Zm00018ab242980, Zm00018ab312860, Zm00018ab407540, Zm00018ab422200
5. S-adenosyl-L-methionine + (E)-caffeoyl-CoA => H+ + feruloyl-CoA + S-adenosyl-L-homocysteine (EC 2.1.1.104; CAFFEOYL-COA-O-METHYLTRANSFERASE-RXN)
   enzyme: caffeoyl-CoA O-methyltransferase, encoded by Zm00018ab104190, Zm00018ab207060, Zm00018ab207070, Zm00018ab275330, Zm00018ab284680, Zm00018ab393500, Zm00018ab436420
6. S-adenosyl-L-methionine + trans-caffeate => H+ + ferulate + S-adenosyl-L-homocysteine (EC 2.1.1.68; RXN-1104)
   enzyme: caffeate O-methyltransferase, encoded by Zm00018ab178510
   follows step 3
7. ferulate + ATP + coenzyme A => feruloyl-CoA + AMP + diphosphate (EC 6.2.1.34; 6.2.1.34-RXN)
   no enzyme is linked to this step in the database
8. feruloyl-CoA + tyramine => H+ + N-feruloyltyramine + coenzyme A (EC 2.3.1.110; TYRAMINE-N-FERULOYLTRANSFERASE-RXN)
   no enzyme is linked to this step in the database
   follows step 5
9. oleoyl-CoA + H2O => H+ + oleate + coenzyme A (EC 3.1.2.2; RXN-9666)
   enzyme: palmitoyl-CoA hydrolase, encoded by Zm00018ab105420, Zm00018ab150050, Zm00018ab450300
10. oleate + dioxygen + a reduced [NADPH-hemoprotein reductase] => 18-hydroxyoleate + an oxidized [NADPH-hemoprotein reductase] + H2O (EC 1.14.14.80; RXN-16400)
   no enzyme is linked to this step in the database
11. 18-hydroxyoleate + NADP+ => 18-oxo-oleate + NADPH + H+ (EC 1.1.1; RXN-16416)
   no enzyme is linked to this step in the database
12. 18-oxo-oleate + NADP+ + H2O => α,ω-9Z-octadecenedioate + NADPH + 2 H+ (EC 1.2.1; RXN-16417)
   no enzyme is linked to this step in the database
13. α,ω-9Z-octadecenedioate + coenzyme A + ATP => ω-carboxy-(9Z)-octadec-9-enoyl-CoA + diphosphate + AMP (EC 6.2.1.3; RXN-16418)
   no enzyme is linked to this step in the database
14. palmitoyl-CoA + H2O => H+ + palmitate + coenzyme A (EC 3.1.2.2; PALMITOYL-COA-HYDROLASE-RXN)
   no enzyme is linked to this step in the database
15. palmitate + dioxygen + a reduced [NADPH-hemoprotein reductase] => 16-hydroxypalmitate + an oxidized [NADPH-hemoprotein reductase] + H2O (EC 1.14.14.80; RXN-16398)
   no enzyme is linked to this step in the database
16. 16-hydroxypalmitate + coenzyme A + ATP => 16-hydroxypalmitoyl-CoA + diphosphate + AMP (EC 6.2.1.3; RXN-16389)
   enzyme: long-chain-fatty-acid--CoA ligase, encoded by Zm00018ab085230, Zm00018ab096150, Zm00018ab122200, Zm00018ab157380, Zm00018ab161810, Zm00018ab161970, Zm00018ab163380, Zm00018ab203550, Zm00018ab204310, Zm00018ab208570, Zm00018ab209640, Zm00018ab394360, Zm00018ab423900, Zm00018ab427150, Zm00018ab431250, Zm00018ab437580, Zm00018ab455500
17. docosanoyl-CoA + NADPH + dioxygen + H+ => 22-hydroxy-docosanoyl-CoA + NADP+ + H2O (EC 1.14.13; RXN-12155)
   no enzyme is linked to this step in the database
18. 22-hydroxy-docosanoyl-CoA + NADP+ => 22-oxo-docosanoyl-CoA + NADPH + H+ (EC 1.1.1; RXN-12156)
   no enzyme is linked to this step in the database
19. 22-oxo-docosanoyl-CoA + NADP+ + H2O => 22-carboxy-docosanoyl-CoA + NADPH + 2 H+ (EC 1.2.1; RXN-12157)
   no enzyme is linked to this step in the database

Genes (38): Zm00018ab002530, Zm00018ab004510, Zm00018ab042760, Zm00018ab051490, Zm00018ab184630, Zm00018ab195270, Zm00018ab242980, Zm00018ab312860, Zm00018ab407540, Zm00018ab422200, Zm00018ab104190, Zm00018ab207060, Zm00018ab207070, Zm00018ab275330, Zm00018ab284680, Zm00018ab393500, Zm00018ab436420, Zm00018ab178510, Zm00018ab105420, Zm00018ab150050, Zm00018ab450300, Zm00018ab085230, Zm00018ab096150, Zm00018ab122200, Zm00018ab157380, Zm00018ab161810, Zm00018ab161970, Zm00018ab163380, Zm00018ab203550, Zm00018ab204310, Zm00018ab208570, Zm00018ab209640, Zm00018ab394360, Zm00018ab423900, Zm00018ab427150, Zm00018ab431250, Zm00018ab437580, Zm00018ab455500

Identifier: PWY-1121
Pathway class: Metabolic Clusters; Plant Cell Structures
Linked pathways: docosanoyl-CoA -> very long chain fatty acid biosynthesis II; palmitoyl-CoA -> palmitate biosynthesis II (bacteria and plants); oleoyl-CoA -> oleate biosynthesis I (plants); L-phenylalanine -> L-phenylalanine biosynthesis II
Evidence in the reference record: experimental
References: PMID 19525321

Summary (from the reference record of this pathway):
Suberin is a polymeric plant cell wall constituent mainly found in the epidermal tissues of underground plant parts. Suberin consists of two domains, a polyaromatic and a polyaliphatic domain. The polyaromatics are predominately located within the primary cell wall, and the polyaliphatics are located between the primary cell wall and the plasmalemma. The two domains are supposed to be cross-linked. The exact qualitative and quantitative composition of suberin monomers varies in different species. The major monomers found in the potato tuber polyaliphatics are ω-hydroxyacids (mainly 18-hydroxyoleate) and α,ω-diacids (mainly octadecenedioate). The monomers of the polyaromatics are hydroxycinnamic acids and derivatives. N-feruloyltyramine is a major aromatic monomer found in suberized potato tubers. In addition to the aromatics and aliphatics components, glycerol has been reported a major suberin component in potato. The role of glycerol is proposed to interlink aliphatic monomers, and possibly also to link polyaliphatics to polyaromatics, during suberin polymer assembly. The polymerization step of aromatic monomers has been shown to involve a peroxidase reaction. Note that the biosynthesis of suberin aliphatic monomers shares the same upstream reactions with cutin biosynthesis, and the biosynthesis of aromatics shares the same upstream reactions with lignin biosynthesis. Although both suberin and cutin contain aliphatic monomers, suberin differs from cutin by the chain length of aliphatic monomers, which can range from C16 to C32. The pathway depicted here represents the biosynthesis of the major suberin monomers, namely 18-hydroxyoleate, octadecenedioate, and N-feruloyltyramine, characterized in potato, as well as very long chain aliphatic monomers found in many plants.
